Organism: Phyllostachys edulis
Source: MapMan bin assignment (PLAZA 5.0)

Receptor protein (2):
PH02Gene27638, PH02Gene17323

Transducer (6):
PH02Gene04186, PH02Gene09945, PH02Gene13923, PH02Gene22255, PH02Gene42793, PH02Gene48896

Substrate adaptor of SCF ubiquitin ligase (2):
PH02Gene37353, PH02Gene31017

MapMan bin: Phytohormone action > gibberellin > perception and signal transduction
Identifier: 11.6.2
Parent bin: Phytohormone action > gibberellin
Child terms with annotated genes: Phytohormone action > gibberellin > perception and signal transduction > receptor protein (GID1) (2); Phytohormone action > gibberellin > perception and signal transduction > signal transducer (DELLA) (6); Phytohormone action > gibberellin > perception and signal transduction > substrate adaptor of SCF ubiquitin ligase (SLY) (2)
